Entner-Doudoroff pathway in Pseudomonas lini

Class: Carbohydrate metabolism. Proteins placed by automatic annotation (unreviewed entries).

Member: phosphogluconate dehydratase (EC 4.2.1.12). Genes: edd (SAMN04490191_2479, A0A0J6H5W5)
  6-phospho-D-gluconate = 2-dehydro-3-deoxy-6-phospho-D-gluconate + H2O [RHEA:17277]
